Bile acid biosynthesis in Dromaius novaehollandiae

Class: Lipid metabolism. Proteins placed by automatic annotation (unreviewed entries).

Other members. Genes: LOC112984488 (A0A7K9B1V0)
